AGORA2 Bacillus cereus Rock1 3: Pentose and glucuronate interconversions
Organism: Bacillus cereus Rock1 3
15 reactions and 24 genes.

reaction | equation | compartment | EC | gene rule | PMID
L-arabinitol:NADP oxidoreductase | L-arabinitol + NADP+ <=> L-arabinose + H+ + NADPH | cytosol | 1.1.1.21 | BCERE0017_RS18985 or BCERE0017_RS24610 or BCERE0017_RS00925 | -
L-arabinose isomerase | L-arabinose <=> L-Ribulose | cytosol | 5.3.1.4 | BCERE0017_RS13870 | -
2-dehydro-3-deoxygluconokinase | 2-Dehydro-3-deoxy-D-gluconate + ATP => 2-Dehydro-3-deoxy-D-gluconate 6-phosphate + ADP + H+ | cytosol | 2.7.1.178, 2.7.1.45 | BCERE0017_RS03850 | -
D ribose aldose ketose isomerase | D-ribose <=> D-ribulose | cytosol | - | BCERE0017_RS05505 | -
GDP-L-galactose phosphorylase | phosphate + GDP-L-galactose <=> D-galactopyranose 1-phosphate + GDP + H+ | cytosol | - | WP_000439297.1 | -
L-Galactono-1,4-lactone:oxygen 3-oxidoreductase | L-Galactono-1,4-lactone + O2 <=> L-ascorbate + Hydrogen peroxide + H+ | cytosol | - | WP_000860341.1 or WP_001228058.1 | -
D-Galactono-1,4-lactone hydroxyacylhydrolase | gamma-D-Galactonolactone + H2O <=> D-Galactonate + H+ | cytosol | - | WP_001254060.1 | -
ATP:D-galacturonate 1-phosphotransferase | ATP + D-Galacturonate <=> ADP + D-Galacturonate 1-phosphate | cytosol | - | WP_000107735.1 or WP_000537080.1 or BCERE0017_RS14210 or BCERE0017_RS13960 or WP_001080566.1 | -
glucuronate isomerase (D-glucuronate) | D-glucuronate <=> D-Fructuronate | cytosol | 5.3.1.12 | WP_000402302.1 | -
glucuronate isomerase (D-galacturonate) | D-Galacturonate <=> D-Tagaturonate | cytosol | 5.3.1.12 | WP_000402302.1 | -
ATP:D-ribulose-5-phosphate 1-phosphotransferase | ATP + D-ribulose 5-phosphate(2-) <=> ADP + H+ + D-Ribulose 1,5-bisphosphate | cytosol | 2.7.1.19 | WP_000359525.1 | -
L-ribulose-5-phosphate 3-epimerase | L-Ribulose 5-phosphate <=> L-Xylulose 5-phosphate | cytosol | 5.1.3.22, 5.-.-.- | 526981.3.4191_38.peg | -
UDP galactose:undecaprenyl-phosphate galactose phosphotransferase | Undecaprenyl phosphate + UDP-D-galactose(2-) <=> alpha-D-Galactosyl-diphosphoundecaprenol + UMP | cytosol | - | BCERE0017_RS24805 | -
UDPglucoseNAD+ oxidoreductase | H2O + 2 NAD+ + UDPglucose <=> 3 H+ + 2 NADH + UDP-D-glucuronate | cytosol | 1.1.1.22 | WP_000287625.1 or BCERE0017_RS02105 or BCERE0017_RS24085 | -
xylose isomerase | aldehydo-D-xylose <=> D-xylulose | cytosol | 5.3.1.5 | BCERE0017_RS23810 or I0K03_RS23945 | -

Genes: BCERE0017_RS18985, BCERE0017_RS24610, BCERE0017_RS00925, BCERE0017_RS13870, BCERE0017_RS03850, BCERE0017_RS05505, WP_000439297.1, WP_000860341.1, WP_001228058.1, WP_001254060.1, WP_000107735.1, WP_000537080.1, BCERE0017_RS14210, BCERE0017_RS13960, WP_001080566.1, WP_000402302.1, WP_000359525.1, 526981.3.4191_38.peg, BCERE0017_RS24805, WP_000287625.1, BCERE0017_RS02105, BCERE0017_RS24085, BCERE0017_RS23810, I0K03_RS23945